L-histidine biosynthesis in Gemmobacter caeni

Class: Amino-acid biosynthesis. Proteins placed by automatic annotation (unreviewed entries).

Sub-pathway: L-histidine from 5-phospho-alpha-D-ribose 1-diphosphate
Step 1 of 9: ATP phosphoribosyltransferase (EC 2.4.2.17). Genes: C8N34_104218 (A0A2T6B4T7)
  1-(5-phospho-beta-D-ribosyl)-ATP + diphosphate = 5-phospho-alpha-D-ribose 1-diphosphate + ATP [RHEA:18473]
Step 2 of 9: phosphoribosyl-ATP diphosphatase (EC 3.6.1.31). Genes: hisE (C8N34_10892, A0A2T6AYU7)
  1-(5-phospho-beta-D-ribosyl)-ATP + H2O = 1-(5-phospho-beta-D-ribosyl)-5'-AMP + diphosphate + H(+) [RHEA:22828]
Step 3 of 9: phosphoribosyl-AMP cyclohydrolase (EC 3.5.4.19); phosphoribosyl-ATP diphosphatase (EC 3.6.1.31). Genes: hisI (C8N34_109109, A0A2T6AXS0)
  1-(5-phospho-beta-D-ribosyl)-5'-AMP + H2O = 1-(5-phospho-beta-D-ribosyl)-5-[(5-phospho-beta-D-ribosylamino)methylideneamino]imidazole-4-carboxamide [RHEA:20049]
  1-(5-phospho-beta-D-ribosyl)-ATP + H2O = 1-(5-phospho-beta-D-ribosyl)-5'-AMP + diphosphate + H(+) [RHEA:22828]
Step 4 of 9: 1-(5-phosphoribosyl)-5-[(5-phosphoribosylamino)methylideneamino]imidazole-4-carboxamide isomerase (EC 5.3.1.16). Genes: hisA (C8N34_10894, A0A2T6AYV3)
  1-(5-phospho-beta-D-ribosyl)-5-[(5-phospho-beta-D-ribosylamino)methylideneamino]imidazole-4-carboxamide = 5-[(5-phospho-1-deoxy-D-ribulos-1-ylimino)methylamino]-1-(5-phospho-beta-D-ribosyl)imidazole-4-carboxamide [RHEA:15469]
Step 5 of 9: imidazole glycerol-phosphate synthase (EC 4.3.2.10). Genes: hisF (C8N34_10893, A0A2T6AYV2)
  5-[(5-phospho-1-deoxy-D-ribulos-1-ylimino)methylamino]-1-(5-phospho-beta-D-ribosyl)imidazole-4-carboxamide + L-glutamine = D-erythro-1-(imidazol-4-yl)glycerol 3-phosphate + 5-amino-1-(5-phospho-beta-D-ribosyl)imidazole-4-carboxamide + L-glutamate + H(+) [RHEA:24793]
Step 5 of 9: imidazole glycerol-phosphate synthase (EC 4.3.2.10); glutaminase (EC 3.5.1.2). Genes: hisH (C8N34_10898, A0A2T6AYV7)
  5-[(5-phospho-1-deoxy-D-ribulos-1-ylimino)methylamino]-1-(5-phospho-beta-D-ribosyl)imidazole-4-carboxamide + L-glutamine = D-erythro-1-(imidazol-4-yl)glycerol 3-phosphate + 5-amino-1-(5-phospho-beta-D-ribosyl)imidazole-4-carboxamide + L-glutamate + H(+) [RHEA:24793]
  L-glutamine + H2O = L-glutamate + NH4(+) [RHEA:15889]
Step 6 of 9: imidazoleglycerol-phosphate dehydratase (EC 4.2.1.19). Genes: hisB (C8N34_10899, A0A2T6AYV9)
  D-erythro-1-(imidazol-4-yl)glycerol 3-phosphate = 3-(imidazol-4-yl)-2-oxopropyl phosphate + H2O [RHEA:11040]
Step 7 of 9: histidinol-phosphate transaminase (EC 2.6.1.9). Genes: hisC (C8N34_11629, A0A2T6ARW2), hisC (C8N34_105206, A0A2T6B3C6)
  L-histidinol phosphate + 2-oxoglutarate = 3-(imidazol-4-yl)-2-oxopropyl phosphate + L-glutamate [RHEA:23744]
Step 9 of 9: histidinol dehydrogenase (EC 1.1.1.23). Genes: hisD (C8N34_106137, A0A2T6B1J6)
  L-histidinol + 2 NAD(+) + H2O = L-histidine + 2 NADH + 3 H(+) [RHEA:20641]
